D-tagatose 6-phosphate degradation in Paenibacillus albus

Class: Carbohydrate metabolism. Proteins placed by automatic annotation (unreviewed entries).

Sub-pathway: D-glyceraldehyde 3-phosphate and glycerone phosphate from D-tagatose 6-phosphate
Step 1 of 2: tagatose-6-phosphate kinase (EC 2.7.1.144). Genes: EJC50_27615 (A0A3Q8X9G3)
  D-tagatofuranose 6-phosphate + ATP = D-tagatofuranose 1,6-bisphosphate + ADP + H(+) [RHEA:12420]
